Organism: Marinicella litoralis. Proteins placed by automatic annotation (unreviewed entries).

Member: dTDP-4-dehydrorhamnose reductase (EC 1.1.1.133). Genes: C8D91_2589 (A0A4R6XI18)
  dTDP-beta-L-rhamnose + NADP(+) = dTDP-4-dehydro-beta-L-rhamnose + NADPH + H(+) [RHEA:21796]

Pathway: LPS O-antigen biosynthesis (bacterial outer membrane biogenesis) in Marinicella litoralis.
